Organism: Eragrostis curvula

Inferred computationally, by protein orthology, from the curated rice pathway; names of forms and residue numbers follow that pathway's proteins.

Steps, following the curated links (steps without a link are placed after those that make their inputs):

Step 1: aspartate kinase
Inputs: L-Asp + ATP
Outputs: L-aspartyl-4-phosphate + ADP
Compartment: cytosol
Catalysed by: aspartate kinase, aspartate kinase activity (EC 2.7.2.4)
Where:
  L-Asp = L-aspartate(1-)
  L-aspartyl-4-phosphate = 4-phospho-L-aspartic acid
  aspartate kinase = any of EJB05_03610, Homologues of bifunctional aspartokinase/homoserine dehydrogenase (LOC_OS08G25390.1), EJB05_16448, Homologues of aspartokinase (LOC_OS07G20544.1), EJB05_44763
  Homologues of bifunctional aspartokinase/homoserine dehydrogenase (LOC_OS08G25390.1) = any of EJB05_49736, EJB05_55377
  Homologues of aspartokinase (LOC_OS07G20544.1) = any of EJB05_29936, EJB05_57113
Leads to: step 2
Leads on, in another pathway, to: aspartate-semialdehyde dehydrogenase plastidic

Step 2: aspartate-semialdehyde dehydrogenase
Inputs: L-aspartyl-4-phosphate + NADPH + H+
Outputs: L-aspartate-semialdehyde + NADP+ + Pi
Compartment: cytosol
Catalysed by: aspartate-semialdehyde dehydrogenase, aspartate-semialdehyde dehydrogenase (NADP+) activity (EC 1.2.1.11)
Where:
  L-aspartate-semialdehyde = L-aspartic 4-semialdehyde
  aspartate-semialdehyde dehydrogenase = any of Homologues of semialdehyde dehydrogenase (LOC_OS03G42110.1), Homologues of semialdehyde dehydrogenase (LOC_OS03G55280.1)
  Homologues of semialdehyde dehydrogenase (LOC_OS03G42110.1) = any of EJB05_56918, EJB05_05661
  Homologues of semialdehyde dehydrogenase (LOC_OS03G55280.1) = any of EJB05_04387, EJB05_04346
Leads to: step 3
Leads on, in another pathway, to: homoserine dehydrogenase

Step 3: dihydrodipicolinate synthase
Inputs: L-aspartate-semialdehyde + PYR
Outputs: L-2,3-dihydrodipicolinate + 2 H2O
Compartment: cytosol
Catalysed by: Homologues of dihydrodipicolinate synthase (LOC_OS04G48540.1), 4-hydroxy-tetrahydrodipicolinate synthase activity (EC 4.3.3.7)
Where:
  PYR = pyruvate
  L-2,3-dihydrodipicolinate = (S)-2,3-dihydrodipicolinic acid
  Homologues of dihydrodipicolinate synthase (LOC_OS04G48540.1) = any of EJB05_16750, EJB05_42452, EJB05_51337
Leads to: step 4
Leads on, in another pathway, to: dihydrodipicolinate reductase plastidic

Step 4: dihydrodipicolinate reductase
Inputs: L-2,3-dihydrodipicolinate + NAD(P)H + H+
Outputs: tetrahydrodipicolinate + NAD(P)+
Compartment: cytosol
Catalysed by: dihydrodipicolinate reductase, 4-hydroxy-tetrahydrodipicolinate reductase activity (EC 1.17.1.8)
Where:
  NAD(P)H = any of NADH, NADPH
  tetrahydrodipicolinate = (S)-2,3,4,5-tetrahydrodipicolinate(2-)
  NAD(P)+ = any of NAD+, NADP+
  dihydrodipicolinate reductase = any of EJB05_08247, Homologues of semialdehyde dehydrogenase (LOC_OS03G42110.1), Homologues of dihydrodipicolinate reductase (LOC_OS02G24020.1), EJB05_47700, Homologues of glyceraldehyde-3-phosphate dehydrogenase (LOC_OS02G38920.1), EJB05_41879, EJB05_07366, Homologues of glyceraldehyde-3-phosphate dehydrogenase (LOC_OS02G07490.1), Homologues of glyceraldehyde-3-phosphate dehydrogenase (LOC_OS08G03290.1)
  Homologues of dihydrodipicolinate reductase (LOC_OS02G24020.1) = any of EJB05_55428, EJB05_21797
  Homologues of glyceraldehyde-3-phosphate dehydrogenase (LOC_OS02G38920.1) = any of EJB05_50948, EJB05_20944
  Homologues of glyceraldehyde-3-phosphate dehydrogenase (LOC_OS02G07490.1) = any of EJB05_24506, EJB05_24525
  Homologues of glyceraldehyde-3-phosphate dehydrogenase (LOC_OS08G03290.1) = any of EJB05_10028, EJB05_10051
Leads on, in another pathway, to: diaminopimelate aminotransferase plastidic

Step 5: diaminopimelate decarboxylase
Inputs: meso-diaminopimelate
Outputs: CO2 + L-Lys
Compartment: cytosol
Catalysed by: EJB05_21819, diaminopimelate decarboxylase activity (EC 4.1.1.20)
Where:
  meso-diaminopimelate = meso-2,6-diaminopimelic acid
  L-Lys = L-lysinium(1+)

Participating genes (27): EJB05_03610, EJB05_04346, EJB05_04387, EJB05_05661, EJB05_07366, EJB05_08247, EJB05_10028, EJB05_10051, EJB05_16448, EJB05_16750, EJB05_20944, EJB05_21797, EJB05_21819, EJB05_24506, EJB05_24525, EJB05_29936, EJB05_41879, EJB05_42452, EJB05_44763, EJB05_47700, EJB05_49736, EJB05_50948, EJB05_51337, EJB05_55377, EJB05_55428, EJB05_56918, EJB05_57113

These steps make up the pathway: Lysine biosynthesis I
Plant Reactome R-ECU-1119273; GO: obsolete L-lysine biosynthetic process via diaminopimelate and N-succinyl-2-amino-6-ketopimelate (GO:0033359)

Part of: Amino acid biosynthesis